Gut microbiome atlas model msp_1319: D-Glutamine and D-glutamate metabolism
Organism: unclassified Christensenellaceae-Catabacteriaceae (metagenomic species pangenome msp_1319)
3 reactions.
The model file names no subsystems; reactions are grouped by the subsystem or pathway that their identifiers have in BiGG, VMH, KEGG or MetaCyc, so a group may be only a fragment of its pathway.

reaction | equation | compartment | EC | gene rule | PMID
L-Glutamate racemase | L-Glutamate ⇌ D-Glutamate | cytosol | 5.1.1.3 | - | -
UDP-N-acetylmuramoyl-L-alanine:D-glutamate ligase(ADP-forming) | ATP + D-Glutamate + UDP-N-acetylmuramoyl-L-alanine → ADP + Phosphate + H+ + UDP-N-acetylmuramoyl-L-alanyl-D-glutamate | cytosol | 6.3.2.9 | - | -
UDP-N-acetylmuramate:L-alanine ligase (ADP-forming) | ATP + L-Alanine + UDP-MurNAc → ADP + Phosphate + H+ + UDP-N-acetylmuramoyl-L-alanine | cytosol | 6.3.2.8 | - | -